Organism: Saccharopolyspora rhizosphaerae. Proteins placed by automatic annotation (unreviewed entries).

Member: molybdopterin molybdotransferase (EC 2.10.1.1). Genes: EIL87_15485 (A0A426JQN3), EIL87_11040 (A0A426JW57)
  adenylyl-molybdopterin + molybdate = Mo-molybdopterin + AMP + H(+) [RHEA:35047]
Member: GTP 3',8-cyclase (EC 4.1.99.22). Genes: moaA (EIL87_11220, A0A426JWD8)
  GTP + AH2 + S-adenosyl-L-methionine = (8S)-3',8-cyclo-7,8-dihydroguanosine 5'-triphosphate + 5'-deoxyadenosine + L-methionine + A + H(+) [RHEA:49576]
Member: cyclic pyranopterin monophosphate synthase (EC 4.6.1.17). Genes: moaC (EIL87_11200, A0A426JWA1)
  (8S)-3',8-cyclo-7,8-dihydroguanosine 5'-triphosphate = cyclic pyranopterin phosphate + diphosphate [RHEA:49580]
Other members. Genes: EIL87_11205 (A0A3R8R3G2)

Pathway: molybdopterin biosynthesis (cofactor biosynthesis) in Saccharopolyspora rhizosphaerae.
